Pathway: Base excision repair - Verrucomicrobia bacterium S94
KEGG pathway vbs03410
Organism: Verrucomicrobia bacterium S94 (Prokaryotes > Bacteria > Verrucomicrobiota > unclassified Verrucomicrobia)
Genes are placed on KEGG's reference pathway by orthology. The organism may not use every step.
Class: Genetic Information Processing > Replication and repair

Genes
- nth (EGM51_16380): endonuclease III [K10773; EC 3.2.2.-, 4.2.99.18]
- mutY (EGM51_05160): A/G-specific adenine glycosylase [K03575; EC 3.2.2.31]
- mutM (EGM51_08610): bifunctional DNA-formamidopyrimidine glycosylase/DNA-(apurinic or apyrimidinic site) lyase [K10563; EC 3.2.2.23, 4.2.99.18]
- EGM51_06890: DNA-3-methyladenine glycosylase 2 family protein [K01247; EC 3.2.2.21]
- EGM51_09405: DNA-3-methyladenine glycosylase I [K01246; EC 3.2.2.20]
- EGM51_17420: uracil-DNA glycosylase [K21929; EC 3.2.2.27]
- xth (EGM51_06320): exodeoxyribonuclease III [K01142; EC 3.1.11.2]
- xth (EGM51_11300): exodeoxyribonuclease III [K01142; EC 3.1.11.2]
- EGM51_02970: deoxyribonuclease IV [K01151; EC 3.1.21.2]
- polA (EGM51_07580): DNA polymerase I [K02335; EC 2.7.7.7]
- recJ (EGM51_02240): single-stranded-DNA-specific exonuclease RecJ [K07462; EC 3.1.-.-]
- EGM51_08015: hypothetical protein [K01972; EC 6.5.1.2]
- ligA (EGM51_17165): NAD-dependent DNA ligase LigA [K01972; EC 6.5.1.2]
